Pathway: Retinol metabolism - Rhinichthys klamathensis goyatoka (western speckled dace)
KEGG pathway rkg00830
Organism: Rhinichthys klamathensis goyatoka (western speckled dace) (Eukaryotes > Animals > Fishes > Cypriniformes)
Genes are placed on KEGG's reference pathway by orthology. The organism may not use every step.
Class: Metabolism > Metabolism of cofactors and vitamins

Reactions
  beta-Carotene => Retinal. beta-Carotene + Oxygen <=> 2 Retinal (R00032, EC 1.13.11.63). Catalysed by beta-carotene 15,15'-dioxygenase: bco1l (130100341), bco1 (130100363).
  Retinal => Retinoate. Retinal + NAD+ + H2O <=> Retinoate + NADH + H+ (R02123, EC 1.2.1.36). Catalysed by retinal dehydrogenase: aldh1a3 (130074059), aldh1a2 (130101553).
  Retinoate => all-trans-Retinoyl-beta-glucuronide. Retinoate + UDP-glucuronate <=> all-trans-Retinoyl-beta-glucuronide + UDP (R02902, EC 2.4.1.17). Catalysed by glucuronosyltransferase: 130069104, ugt5g1 (130070392), 130076541, 130082834, ugt1b1 (130083608), 130088159, 130088161, 130104456, ugt5a1 (130104458), 130104460.
  Retinoate => all-trans-18-Hydroxyretinoic acid. Retinoate + [Reduced NADPH---hemoprotein reductase] + Oxygen <=> all-trans-18-Hydroxyretinoic acid + [Oxidized NADPH---hemoprotein reductase] + H2O (R08390, EC 1.14.14.-). Catalysed by cytochrome P450 family 26 subfamily A: cyp26a1 (130080507); cytochrome P450 family 26 subfamily B: cyp26b1 (130102592); cytochrome P450 family 26 subfamily C: cyp26c1 (130070655).
  Retinoate => all-trans-4-Hydroxyretinoic acid. Retinoate + [Reduced NADPH---hemoprotein reductase] + Oxygen <=> all-trans-4-Hydroxyretinoic acid + [Oxidized NADPH---hemoprotein reductase] + H2O (R08392, EC 1.14.14.-). Catalysed by cytochrome P450 family 26 subfamily A: cyp26a1; cytochrome P450 family 26 subfamily B: cyp26b1; cytochrome P450 family 26 subfamily C: cyp26c1.
  Retinal => Retinoate. Retinal + Oxygen + H2O <=> Retinoate + Hydrogen peroxide (R02125, EC 1.2.3.1). Catalysed by aldehyde oxidase: aox5 (130089335), aox6 (130089336).
  11-cis-Retinal <=> 11-cis-Retinol. 11-cis-Retinol + NAD+ <=> 11-cis-Retinal + NADH + H+ (R03048, EC 1.1.1.315, 1.1.1.-). Catalysed by 11-cis-retinol dehydrogenase / 3alpha-hydroxysteroid dehydrogenase: rdh5 (130077279); retinol dehydrogenase 10: 130069127, rdh10a (130087688), rdh20 (130089078), rdh10b (130101666).
  11-cis-Retinol => 11-cis-Retinyl palmitate. Palmitoyl-CoA + 11-cis-Retinol <=> CoA + 11-cis-Retinyl palmitate (R08381, EC 2.3.1.76). Catalysed by diacylglycerol O-acyltransferase 1: dgat1a (130078537), dgat1b (130097203).
  11-cis-Retinol => 11-cis-Retinyl palmitate. Palmitoylphosphatidylcholine + 11-cis-Retinol <=> 11-cis-Retinyl palmitate + 2-Acyl-sn-glycero-3-phosphocholine (R08389, EC 2.3.1.135). Catalysed by phosphatidylcholine-retinol O-acyltransferase: 130096907, lratb.2 (130096908), lrata (130099376), si:dkey-30k22.5 (130099459).
  11-cis-Retinal <=> 11-cis-Retinol. 11-cis-Retinol + NADP+ <=> 11-cis-Retinal + NADPH + H+ (R08380, EC 1.1.1.-). Catalysed by retinol dehydrogenase 10: 130069127, rdh10a, rdh20, rdh10b.
  9-cis-Retinol <=> 9-cis-Retinal. 9-cis-Retinol + NAD+ <=> 9-cis-Retinal + NADH + H+ (R08382, EC 1.1.1.315). Catalysed by 11-cis-retinol dehydrogenase / 3alpha-hydroxysteroid dehydrogenase: rdh5.
  9-cis-Retinal => 9-cis-Retinoic acid. 9-cis-Retinal + Oxygen + H2O <=> 9-cis-Retinoic acid + Hydrogen peroxide (R08384, EC 1.2.3.1). Catalysed by aldehyde oxidase: aox5, aox6.
  9-cis-Retinal => 9-cis-Retinoic acid. 9-cis-Retinal + NAD+ + H2O <=> 9-cis-Retinoic acid + NADH + H+ (R08385, EC 1.2.1.36). Catalysed by retinal dehydrogenase: aldh1a3, aldh1a2.
  9-cis-Retinol <=> 9-cis-Retinal. 9-cis-Retinol + NADP+ <=> 9-cis-Retinal + NADPH + H+ (R08383, EC 1.1.1.-). Catalysed by dehydrogenase/reductase SDR family member 4: dhrs4 (130102637); retinol dehydrogenase 12: si:dkey-73n8.3 (130083807), zgc:112332 (130083808), rdh12l (130084100), crdh (130084289), si:ch211-107o10.3 (130101551), si:dkey-94e7.2 (130101710), crdhl (130104403).
  Retinol <=> Retinal. Retinol + NAD+ <=> Retinal + NADH + H+ (R02124, EC 1.1.1.1, 1.1.1.105). Catalysed by S-(hydroxymethyl)glutathione dehydrogenase / alcohol dehydrogenase: adh5 (130075937), 130095155, 130102906, 130102918; all-trans-retinol dehydrogenase (NAD+): sdr16c5a (130094508), si:dkey-221h15.4 (130103177), sdr16c5b (130106279); dehydrogenase/reductase SDR family member 7C: dhrs7ca (130072220).
  Retinol => Retinyl ester. Acyl-CoA + Retinol <=> CoA + Retinyl ester (R02366, EC 2.3.1.76). Catalysed by diacylglycerol O-acyltransferase 1: dgat1a, dgat1b.
  Retinyl ester => Retinol. Retinyl palmitate + H2O <=> Retinol + Hexadecanoic acid (R02368, EC 3.1.1.-). Catalysed by patatin-like phospholipase domain-containing protein 4: pnpla4 (130087875).
  Retinol <=> Retinyl palmitate. Palmitoyl-CoA + Retinol <=> CoA + Retinyl palmitate (R02367, EC 2.3.1.76). Catalysed by diacylglycerol O-acyltransferase 1: dgat1a, dgat1b.
  Retinol => all-trans-13,14-Dihydroretinol. all-trans-13,14-Dihydroretinol + Acceptor <=> Retinol + Reduced acceptor (R07163, EC 1.3.99.23). Catalysed by all-trans-retinol 13,14-reductase: 130072026, 130072027, si:ch1073-13h15.3 (130080625), 130094975.
  Retinol <=> Retinal. Retinol + NADP+ <=> Retinal + NADPH + H+ (R08379, EC 1.1.1.300, 1.1.1.-). Catalysed by short-chain dehydrogenase/reductase 3: dhrs3b (130085568), dhrs3a (130102186); dehydrogenase/reductase SDR family member 4: dhrs4; retinol dehydrogenase 8: 130071855, rdh8b (130071861), zgc:109982 (130081247), zmp:0000001048 (130086368), rdh8a (130086511); retinol dehydrogenase 10: 130069127, rdh10a, rdh20, rdh10b; retinol dehydrogenase 12: si:dkey-73n8.3, zgc:112332, rdh12l, crdh, si:ch211-107o10.3, si:dkey-94e7.2, crdhl.
  Retinol => Retinyl ester. Phosphatidylcholine + Retinol <=> 2-Acyl-sn-glycero-3-phosphocholine + Retinyl ester (R08387, EC 2.3.1.135). Catalysed by phosphatidylcholine-retinol O-acyltransferase: 130096907, lratb.2, lrata, si:dkey-30k22.5.
  Retinyl ester => 11-cis-Retinol. Retinyl ester + H2O <=> 11-cis-Retinol + Fatty acid (R08388, EC 3.1.1.64). Catalysed by retinoid isomerohydrolase / lutein isomerase: 130091596, rpe65a (130100114).
  Retinol => all-trans-3,4-Didehydroretinol. Retinol + 2 Reduced adrenal ferredoxin + 2 H+ + Oxygen <=> all-trans-3,4-Didehydroretinol + 2 Oxidized adrenal ferredoxin + 2 H2O (R11952, EC 1.14.19.53). Catalysed by all-trans-retinol 3,4-desaturase: cyp27c1 (130101288).
